# Xylene degradation - Denitratisoma oestradiolicum
KEGG pathway doe00622
Organism: Denitratisoma oestradiolicum (Prokaryotes > Bacteria > Betaproteobacteria > Denitratisoma)
Derived from the reference map by orthology, which does not show that the pathway is active here.
Class: Metabolism > Xenobiotics biodegradation and metabolism

Reactions:
- 4-Methylbenzyl alcohol => p-Tolualdehyde. 4-Methylbenzyl alcohol + NAD+ <=> p-Tolualdehyde + NADH + H+ (R05282, EC 1.1.1.90). Catalysed by aryl-alcohol dehydrogenase: xylB (DENOEST_1231).
- 2-Methylbenzyl alcohol => 2-Methylbenzaldehyde. 2-Methylbenzyl alcohol + NAD+ <=> 2-Methylbenzaldehyde + NADH + H+ (R05348, EC 1.1.1.90). Catalysed by aryl-alcohol dehydrogenase: xylB.
- 3-Methylbenzyl alcohol => 3-Methylbenzaldehyde. 3-Methylbenzyl alcohol + NAD+ <=> 3-Methylbenzaldehyde + NADH + H+ (R05347, EC 1.1.1.90). Catalysed by aryl-alcohol dehydrogenase: xylB.
